Organism: Durio zibethinus
Source: MapMan bin assignment (PLAZA 5.0)

Genes assigned to this bin (1):
- Duzib132G0574

MapMan bin: RNA processing > organelle machinery > RNA modification > C-to-U RNA editing > PPR-type RNA editing factor activities > RNA editing factor (REME1)
Identifier: 16.11.3.3.4.23
Parent bin: RNA processing > organelle machinery > RNA modification > C-to-U RNA editing > PPR-type RNA editing factor activities
